Cagra.1841s0002 targets
Capsella grandiflora, PlantRegMap

Method: promoter scan with the factor's binding motif, no further support

Genes with the motif in their promoter (412):
Cagra.2117s0064, Cagra.0799s0047, Cagra.1671s0172, Cagra.3501s0170, Cagra.3517s0055, Cagra.0635s0013, Cagra.2418s0013, Cagra.3285s0004, Cagra.7094s0005, Cagra.2171s0009, Cagra.1562s0023, Cagra.0380s0058, Cagra.25238s0001, Cagra.3364s0021, Cagra.11502s0003, Cagra.1642s0046, Cagra.10221s0012, Cagra.0147s0046, Cagra.0430s0027, Cagra.1757s0015, Cagra.6186s0001, Cagra.4077s0001, Cagra.10840s0009, Cagra.0501s0005, Cagra.1730s0001,
Cagra.11216s0001, Cagra.5860s0001, Cagra.8123s0002, Cagra.2175s0013, Cagra.2418s0011, Cagra.2516s0022, Cagra.1822s0026, Cagra.3501s0033, Cagra.5249s0006, Cagra.0026s0026, Cagra.2098s0026, Cagra.2515s0068, Cagra.1725s0042, Cagra.2495s0017, Cagra.0402s0025, Cagra.15036s0038, Cagra.6777s0020, Cagra.13424s0008, Cagra.2440s0004, Cagra.0450s0032, Cagra.1226s0016, Cagra.10198s0005, Cagra.1390s0025, Cagra.5711s0002, Cagra.19381s0002,
Cagra.1695s0007, Cagra.4290s0021, Cagra.0824s0032, Cagra.7234s0007, Cagra.0605s0050, Cagra.1226s0094, Cagra.5070s0005, Cagra.1225s0009, Cagra.5414s0039, Cagra.0609s0002, Cagra.0666s0007, Cagra.0086s0062, Cagra.2192s0012, Cagra.0712s0008, Cagra.2007s0029, Cagra.1365s0119, Cagra.6011s0018, Cagra.3517s0046, Cagra.1536s0008, Cagra.0316s0047, Cagra.0926s0102, Cagra.6624s0024, Cagra.1194s0058, Cagra.1372s0025, Cagra.4627s0005,
Cagra.1707s0016, Cagra.2420s0006, Cagra.4962s0002, Cagra.1905s0001, Cagra.0147s0014, Cagra.1194s0019, Cagra.1670s0031, Cagra.1508s0101, Cagra.0301s0095, Cagra.1336s0024, Cagra.2261s0010, Cagra.1360s0005, Cagra.10726s0014, Cagra.1004s0004, Cagra.0690s0053, Cagra.3501s0029, Cagra.0922s0004, Cagra.1111s0025, Cagra.2374s0022, Cagra.1508s0134, Cagra.0650s0011, Cagra.3628s0010, Cagra.5641s0052, Cagra.3823s0024, Cagra.13389s0009,
Cagra.2438s0046, Cagra.15018s0002, Cagra.18080s0001, Cagra.0551s0010, Cagra.4395s0057, Cagra.8986s0007, Cagra.0228s0045, Cagra.0053s0014, Cagra.1418s0008, Cagra.5647s0041, Cagra.0263s0020, Cagra.3501s0090, Cagra.1211s0009, Cagra.0568s0108, Cagra.3160s0003, Cagra.3517s0029, Cagra.22881s0001, Cagra.2197s0006, Cagra.2356s0003, Cagra.1637s0006, Cagra.0239s0045, Cagra.1043s0017, Cagra.13237s0002, Cagra.0568s0240, Cagra.1626s0053,
Cagra.2238s0069, Cagra.4205s0019, Cagra.3628s0002, Cagra.3380s0003, Cagra.2098s0049, Cagra.5416s0010, Cagra.4031s0039, Cagra.0026s0038, Cagra.2848s0044, Cagra.1022s0001, Cagra.15017s0005, Cagra.3348s0003, Cagra.11390s0001, Cagra.2129s0010, Cagra.0123s0002, Cagra.4091s0005, Cagra.5133s0006, Cagra.1361s0068, Cagra.4006s0015, Cagra.0487s0020, Cagra.6414s0003, Cagra.5641s0040, Cagra.1209s0010, Cagra.0569s0025, Cagra.1268s0047,
Cagra.1696s0034, Cagra.1671s0107, Cagra.1772s0009, Cagra.4395s0225, Cagra.10589s0001, Cagra.1945s0013, Cagra.5222s0006, Cagra.4395s0171, Cagra.0666s0005, Cagra.0077s0023, Cagra.3165s0001, Cagra.2519s0012, Cagra.3477s0001, Cagra.1637s0007, Cagra.0027s0005, Cagra.2968s0017, Cagra.2848s0031, Cagra.0568s0179, Cagra.0338s0007, Cagra.4091s0031, Cagra.1561s0066, Cagra.0430s0026, Cagra.1629s0091, Cagra.1659s0004, Cagra.1626s0050,
Cagra.2192s0006, Cagra.8986s0001, Cagra.0050s0036, Cagra.3793s0007, Cagra.10175s0007, Cagra.24049s0009, Cagra.0578s0055, Cagra.19576s0003, Cagra.3807s0046, Cagra.5647s0063, Cagra.1707s0017, Cagra.0568s0143, Cagra.5862s0009, Cagra.0228s0052, Cagra.1671s0390, Cagra.0691s0001, Cagra.2438s0045, Cagra.3467s0013, Cagra.15036s0049, Cagra.4395s0013, Cagra.10293s0001, Cagra.30236s0001, Cagra.9128s0001, Cagra.1225s0086, Cagra.29035s0001,
Cagra.0239s0005, Cagra.12398s0011, Cagra.1365s0004, Cagra.1451s0014, Cagra.1113s0007, Cagra.7082s0001, Cagra.1671s0039, Cagra.0050s0014, Cagra.0808s0001, Cagra.1508s0001, Cagra.25512s0001, Cagra.0860s0030, Cagra.0534s0002, Cagra.16515s0001, Cagra.0834s0049, Cagra.1873s0011, Cagra.0434s0044, Cagra.1131s0019, Cagra.21181s0002, Cagra.24962s0001, Cagra.1390s0012, Cagra.3782s0035, Cagra.0998s0016, Cagra.7134s0001, Cagra.1582s0019,
Cagra.5118s0007, Cagra.0301s0007, Cagra.0139s0003, Cagra.5414s0054, Cagra.7393s0001, Cagra.2864s0002, Cagra.17854s0001, Cagra.12607s0004, Cagra.28484s0001, Cagra.0635s0041, Cagra.2087s0002, Cagra.4396s0049, Cagra.4247s0024, Cagra.3030s0003, Cagra.0248s0090, Cagra.2925s0031, Cagra.0799s0065, Cagra.0701s0029, Cagra.9017s0012, Cagra.1085s0059, Cagra.0891s0075, Cagra.0716s0078, Cagra.0149s0002, Cagra.4440s0001, Cagra.1383s0070,
Cagra.15036s0052, Cagra.1508s0015, Cagra.5647s0002, Cagra.2471s0056, Cagra.0334s0037, Cagra.10289s0003, Cagra.7254s0001, Cagra.3182s0002, Cagra.0925s0055, Cagra.1361s0017, Cagra.0352s0018, Cagra.4003s0016, Cagra.4006s0011, Cagra.0448s0025, Cagra.1914s0034, Cagra.5146s0004, Cagra.2174s0005, Cagra.1062s0036, Cagra.12283s0001, Cagra.4091s0019, Cagra.0917s0012, Cagra.2104s0008, Cagra.0027s0011, Cagra.1626s0040, Cagra.4686s0007,
Cagra.2471s0042, Cagra.0753s0030, Cagra.8641s0001, Cagra.7352s0002, Cagra.1390s0035, Cagra.1671s0182, Cagra.1952s0026, Cagra.0483s0052, Cagra.2230s0004, Cagra.0096s0020, Cagra.2622s0043, Cagra.0605s0090, Cagra.0799s0024, Cagra.1822s0019, Cagra.22797s0002, Cagra.1645s0002, Cagra.1613s0006, Cagra.5641s0051, Cagra.1659s0003, Cagra.2527s0005, Cagra.1194s0034, Cagra.0495s0020, Cagra.0578s0056, Cagra.0736s0001, Cagra.0277s0033,
Cagra.0812s0009, Cagra.6400s0007, Cagra.0342s0021, Cagra.1183s0007, Cagra.0897s0039, Cagra.0255s0004, Cagra.0445s0005, Cagra.6013s0001, Cagra.17235s0001, Cagra.13726s0003, Cagra.0007s0026, Cagra.0690s0005, Cagra.0926s0014, Cagra.25155s0004, Cagra.0316s0038, Cagra.5118s0045, Cagra.3166s0067, Cagra.2428s0009, Cagra.0605s0082, Cagra.1365s0003, Cagra.16435s0022, Cagra.2848s0061, Cagra.1508s0006, Cagra.3356s0059, Cagra.1838s0039,
Cagra.1561s0022, Cagra.0686s0089, Cagra.2991s0039, Cagra.4395s0079, Cagra.1225s0023, Cagra.4031s0049, Cagra.1427s0002, Cagra.15036s0025, Cagra.0084s0066, Cagra.2231s0014, Cagra.3954s0030, Cagra.1036s0052, Cagra.3030s0001, Cagra.0495s0047, Cagra.16818s0001, Cagra.0567s0010, Cagra.15036s0066, Cagra.2527s0004, Cagra.0605s0015, Cagra.0664s0006, Cagra.6254s0021, Cagra.2516s0028, Cagra.0301s0048, Cagra.3304s0003, Cagra.0568s0117,
Cagra.0824s0005, Cagra.14002s0005, Cagra.0664s0073, Cagra.6066s0001, Cagra.28288s0001, Cagra.1562s0019, Cagra.1036s0014, Cagra.3841s0006, Cagra.6571s0004, Cagra.4395s0110, Cagra.2515s0042, Cagra.7309s0002, Cagra.1226s0064, Cagra.1103s0006, Cagra.2991s0034, Cagra.0173s0002, Cagra.1511s0005, Cagra.5118s0014, Cagra.1508s0077, Cagra.16835s0001, Cagra.0568s0043, Cagra.4031s0048, Cagra.1961s0021, Cagra.1456s0002, Cagra.0894s0001,
Cagra.7048s0005, Cagra.1914s0015, Cagra.0503s0006, Cagra.30264s0001, Cagra.6296s0003, Cagra.0909s0021, Cagra.7414s0002, Cagra.0069s0001, Cagra.3373s0001, Cagra.0897s0082, Cagra.5647s0036, Cagra.0445s0006, Cagra.4395s0070, Cagra.2774s0014, Cagra.6254s0024, Cagra.8367s0003, Cagra.0964s0009, Cagra.1960s0010, Cagra.0925s0009, Cagra.2350s0001, Cagra.1772s0003, Cagra.10399s0008, Cagra.1225s0121, Cagra.0897s0081, Cagra.0876s0031,
Cagra.4395s0210, Cagra.0993s0069, Cagra.4247s0016, Cagra.0824s0074, Cagra.1508s0016, Cagra.0133s0046, Cagra.0133s0041, Cagra.0450s0007, Cagra.0824s0013, Cagra.0605s0094, Cagra.10840s0012, Cagra.0228s0046
